Mitochondrial fatty acid beta-oxidation in Furnarius figulus

Class: Lipid metabolism. Proteins placed by automatic annotation (unreviewed entries).

Member: medium-chain acyl-CoA dehydrogenase (EC 1.3.8.7). Genes: Acadm_0 (FURFIG_R02298, A0A7K5AV97), Acadm_1 (FURFIG_R08709, A0A7K5BHU1)
  hexanoyl-CoA + oxidized [electron-transfer flavoprotein] + H(+) = (2E)-hexenoyl-CoA + reduced [electron-transfer flavoprotein] [RHEA:43464]
  oxidized [electron-transfer flavoprotein] + hexadecanoyl-CoA + H(+) = (2E)-hexadecenoyl-CoA + reduced [electron-transfer flavoprotein] [RHEA:43448]
  tetradecanoyl-CoA + oxidized [electron-transfer flavoprotein] + H(+) = (2E)-tetradecenoyl-CoA + reduced [electron-transfer flavoprotein] [RHEA:47316]
  dodecanoyl-CoA + oxidized [electron-transfer flavoprotein] + H(+) = (2E)-dodecenoyl-CoA + reduced [electron-transfer flavoprotein] [RHEA:47296]
  a medium-chain 2,3-saturated fatty acyl-CoA + oxidized [electron-transfer flavoprotein] + H(+) = a medium-chain (2E)-enoyl-CoA + reduced [electron-transfer flavoprotein] [RHEA:14477]
  pentanoyl-CoA + oxidized [electron-transfer flavoprotein] + H(+) = (2E)-pentenoyl-CoA + reduced [electron-transfer flavoprotein] [RHEA:43456]
  decanoyl-CoA + oxidized [electron-transfer flavoprotein] + H(+) = (2E)-decenoyl-CoA + reduced [electron-transfer flavoprotein] [RHEA:48176]
  octanoyl-CoA + oxidized [electron-transfer flavoprotein] + H(+) = (2E)-octenoyl-CoA + reduced [electron-transfer flavoprotein] [RHEA:48180]
Member: long-chain-acyl-CoA dehydrogenase (EC 1.3.8.8). Genes: Acadl (FURFIG_R09669, A0A7K5AP28)
  hexanoyl-CoA + oxidized [electron-transfer flavoprotein] + H(+) = (2E)-hexenoyl-CoA + reduced [electron-transfer flavoprotein] [RHEA:43464]
  tetradecanoyl-CoA + oxidized [electron-transfer flavoprotein] + H(+) = (2E)-tetradecenoyl-CoA + reduced [electron-transfer flavoprotein] [RHEA:47316]
  oxidized [electron-transfer flavoprotein] + hexadecanoyl-CoA + H(+) = (2E)-hexadecenoyl-CoA + reduced [electron-transfer flavoprotein] [RHEA:43448]
  dodecanoyl-CoA + oxidized [electron-transfer flavoprotein] + H(+) = (2E)-dodecenoyl-CoA + reduced [electron-transfer flavoprotein] [RHEA:47296]
  decanoyl-CoA + oxidized [electron-transfer flavoprotein] + H(+) = (2E)-decenoyl-CoA + reduced [electron-transfer flavoprotein] [RHEA:48176]
  octanoyl-CoA + oxidized [electron-transfer flavoprotein] + H(+) = (2E)-octenoyl-CoA + reduced [electron-transfer flavoprotein] [RHEA:48180]
  oxidized [electron-transfer flavoprotein] + (9Z)-octadecenoyl-CoA + H(+) = (2E,9Z)-octadecadienoyl-CoA + reduced [electron-transfer flavoprotein] [RHEA:47300]
  a long-chain 2,3-saturated fatty acyl-CoA + oxidized [electron-transfer flavoprotein] + H(+) = a long-chain (2E)-enoyl-CoA + reduced [electron-transfer flavoprotein] [RHEA:17721]
  octadecanoyl-CoA + oxidized [electron-transfer flavoprotein] + H(+) = (2E)-octadecenoyl-CoA + reduced [electron-transfer flavoprotein] [RHEA:47240]
  eicosanoyl-CoA + oxidized [electron-transfer flavoprotein] + H(+) = (2E)-eicosenoyl-CoA + reduced [electron-transfer flavoprotein] [RHEA:47236]
  docosanoyl-CoA + oxidized [electron-transfer flavoprotein] + H(+) = (2E)-docosenoyl-CoA + reduced [electron-transfer flavoprotein] [RHEA:47228]
  (5Z)-tetradecenoyl-CoA + oxidized [electron-transfer flavoprotein] + H(+) = (2E,5Z)-tetradecadienoyl-CoA + reduced [electron-transfer flavoprotein] [RHEA:47448]
  tetracosanoyl-CoA + oxidized [electron-transfer flavoprotein] + H(+) = (2E)-tetracosenoyl-CoA + reduced [electron-transfer flavoprotein] [RHEA:47232]
